L-proline biosynthesis in Collimonas fungivorans Ter331

Class: Amino-acid biosynthesis. Proteins placed by automatic annotation (unreviewed entries).

Sub-pathway: L-glutamate 5-semialdehyde from L-glutamate
Step 1 of 2: glutamate 5-kinase (EC 2.7.2.11). Genes: proB (CFU_3896, G0ADU6)
  L-glutamate + ATP = L-glutamyl 5-phosphate + ADP [RHEA:14877]
Step 2 of 2: glutamate-5-semialdehyde dehydrogenase (EC 1.2.1.41). Genes: proA (CFU_3861, G0ADR2)
  L-glutamate 5-semialdehyde + phosphate + NADP(+) = L-glutamyl 5-phosphate + NADPH + H(+) [RHEA:19541]

Sub-pathway: L-proline from L-glutamate 5-semialdehyde
Step 1 of 1: pyrroline-5-carboxylate reductase (EC 1.5.1.2). Genes: proC (CFU_0757, G0AI08)
  L-proline + NADP(+) = (S)-1-pyrroline-5-carboxylate + NADPH + 2 H(+) [RHEA:14109]
  L-proline + NAD(+) = (S)-1-pyrroline-5-carboxylate + NADH + 2 H(+) [RHEA:14105]

Not placed at a step:
Other members. Genes: rocD (CFU_4137, G0AFF1)
